Organism: Homo sapiens

Components:
KCNAB2 (Voltage-gated potassium channel subunit beta-2, UniProt Q13303)
KCNAB1 (Voltage-gated potassium channel subunit beta-1, UniProt Q14722)

hu.MAP: huMAP3_04930.1
Evidence: machine learning method evidence used in automatic assertion (ECO:0008004)

Complex: Predicted complex KCNAB1-KCNAB2
Complex Portal accession: CPX-15665